Oryzalide A biosynthesis

Organism: Camelina sativa
Source: Plant Reactome R-CST-9610720; GO: diterpene phytoalexin biosynthetic process (GO:0051502)

Inferred computationally, by protein orthology, from the curated rice pathway; names of forms and residue numbers follow that pathway's proteins.

Part of: Secondary metabolism

Steps:

Reaction 1: ent-isokaurene biosynthesis
ent-copalyl diphosphate => diphosphate + ent-isokaurene
Takes place in: plastid stroma
Catalysed by: Homologues of ent-isokaurene synthase, ent-isokaurene synthase activity
Where:
  ent-copalyl diphosphate = 5beta,9alpha,10alpha-labda-8(20),13-dien-15-yl diphosphate
  Homologues of ent-isokaurene synthase = any of Csa16g049070, LOC104714240

Members (2): Csa16g049070, LOC104714240